# TNF signaling pathway - Cebus imitator (Panamanian white-faced capuchin)
KEGG pathway cimi04668
Organism: Cebus imitator (Panamanian white-faced capuchin) (Eukaryotes > Animals > Mammals > Primates)
Genes are placed on KEGG's reference pathway by orthology. The organism may not use every step.
Class: Environmental Information Processing > Signal transduction

Tumor necrosis factor (TNF), as a critical cytokine, can induce a wide range of intracellular signal pathways including apoptosis and cell survival as well as inflammation and immunity. Activated TNF is assembled to a homotrimer and binds to its receptors (TNFR1, TNFR2) resulting in the trimerization of TNFR1 or TNFR2. TNFR1 is expressed by nearly all cells and is the major receptor for TNF (also called TNF-alpha). In contrast, TNFR2 is expressed in limited cells such as CD4 and CD8 T lymphocytes, endothelial cells, microglia, oligodendrocytes, neuron subtypes, cardiac myocytes, thymocytes and human mesenchymal stem cells. It is the receptor for both TNF and LTA (also called TNF-beta). Upon binding of the ligand, TNFR mediates the association of some adaptor proteins such as TRADD or TRAF2, which in turn initiate recruitment of signal transducers. TNFR1 signaling induces activation of many genes, primarily controlled by two distinct pathways, NF-kappa B pathway and the MAPK cascade, or apoptosis and necroptosis. TNFR2 signaling activates NF-kappa B pathway including PI3K-dependent NF-kappa B pathway and JNK pathway leading to survival.

Interactions and regulation (reference wiring, genes placed by orthology):
Key: -> activation, -| inhibition, => induced expression, =| repressed expression, --- binding, -+- dissociation, ..> indirect effect, -/- lost interaction, ... state change.
TNF -> TNFRSF1A
TNFRSF1A -> TRADD
TNFRSF1A -+- BAG4
TRAF2/TRAF5 -> MAP3K7; MAP3K14; BIRC3/BIRC2
BIRC3/BIRC2 ubiquitinates RIPK1
RIPK1 -> IKBKG
MAP3K7 phosphorylates MAP2K4/MAP2K7, MAP2K3/MAP2K6 and IKBKB
MAP2K3/MAP2K6 phosphorylates MAPK11 group (MAPK11, MAPK12, MAPK13, MAPK14)
MAPK11 group -> CEBPB
MAPK11 group ..> RPS6KA5/RPS6KA4
RPS6KA5/RPS6KA4 -> CREB1 group (CREB1, CREB3L2, CREB3L3, CREB3L4, CREB3L1, CREB3, ATF2, ATF4, CREB5, ATF6B, 108293817 [ATF4])
MAP2K4/MAP2K7 phosphorylates MAPK8/MAPK9/MAPK10
MAPK8/MAPK9/MAPK10 ..> JUN/FOS
MAPK8/MAPK9/MAPK10 -> ITCH (phosphorylation)
ITCH -| CFLAR
CFLAR -| CASP8/CASP10
CASP8/CASP10 -> CASP7; CASP3/108310786 [CASP3]
IKBKB phosphorylates NFKBIA
NFKBIA -+- RELA/NFKB1
RELA/NFKB1 => CFLAR
MAP3K14 phosphorylates CHUK
MAP3K5 -> MAP2K4/MAP2K7
MAP3K8 -> MAP2K4/MAP2K7
MAP3K8 phosphorylates 108282680 [MAP2K1]
108282680 [MAP2K1] phosphorylates MAPK1/MAPK3
MAPK1/MAPK3 ..> RPS6KA5/RPS6KA4
ADAM17 --- RHBDF1/RHBDF2
RHBDF1/RHBDF2 --- FRMD8
RIPK1 --- RIPK3
RIPK3 phosphorylates MLKL
MLKL -> PGAM5
RIPK1 -> FADD (phosphorylation)
FADD -> CASP8/CASP10
PGAM5 -> DNM1L (dephosphorylation)
TNF/LTA -> TNFRSF1B
TNFRSF1B -> TRAF2; DAB2IP
TNFRSF1B -> IRF1 (indirect effect)
TRAF2 -> PIK3CD group (PIK3CD, PIK3CA, PIK3CB, PIK3R2, PIK3R1, PIK3R3); MAP3K14; BIRC3/BIRC2
MAP3K14 phosphorylates IKBKG/IKBKB/CHUK
IKBKG/IKBKB/CHUK phosphorylates NFKBIA
PIK3CD group ..> AKT2/AKT1/AKT3 (phosphorylation)
BIRC3/BIRC2 -> RIPK1
RIPK1 -> MAP2K3
MAP2K3 phosphorylates MAPK11 group
DAB2IP ..> MAPK8/MAPK9/MAPK10
MAPK8/MAPK9/MAPK10 phosphorylates JUN
IRF1 => IFNB1

Genes:
MAP2K6 (108281677): dual specificity mitogen-activated protein kinase kinase 6 isoform X1 [K04433; EC 2.7.12.2]
RIPK1 (108281783): receptor-interacting serine/threonine-protein kinase 1 isoform X1 [K02861; EC 2.7.11.1]
XIAP (108281831): E3 ubiquitin-protein ligase XIAP isoform X1 [K04725; EC 2.3.2.27]
JUNB (108282041): transcription factor jun-B [K09028]
108282680: dual specificity mitogen-activated protein kinase kinase 1-like [K04368; EC 2.7.12.2]
CSF1 (108283129): macrophage colony-stimulating factor 1 [K05453]
LIF (108283332): leukemia inhibitory factor [K05419]
ICAM1 (108283590): intercellular adhesion molecule 1 [K06490]
MAP2K7 (108283651): dual specificity mitogen-activated protein kinase kinase 7 isoform X1 [K04431; EC 2.7.12.2]
PIK3R2 (108284538): phosphatidylinositol 3-kinase regulatory subunit beta [K02649]
BCL3 (108285316): B-cell lymphoma 3 protein [K09258]
CX3CL1 (108285475): fractalkine [K05508]
AKT2 (108285792): RAC-beta serine/threonine-protein kinase isoform X1 [K04456; EC 2.7.11.1]
TRAF1 (108285843): TNF receptor-associated factor 1 [K03172]
DAB2IP (108285860): disabled homolog 2-interacting protein [K19901]
PIK3CD (108286022): phosphatidylinositol 4,5-bisphosphate 3-kinase catalytic subunit delta isoform isoform X1 [K00922; EC 2.7.1.153]
CREB3L2 (108286451): cyclic AMP-responsive element-binding protein 3-like protein 2 isoform X1 [K09048]
TNFRSF1B (108286567): tumor necrosis factor receptor superfamily member 1B isoform X1 [K05141]
MAPK8 (108286678): mitogen-activated protein kinase 8 isoform X1 [K04440; EC 2.7.11.24]
MAPK11 (108286818): mitogen-activated protein kinase 11 isoform X1 [K04441; EC 2.7.11.24]
MAPK12 (108286819): mitogen-activated protein kinase 12 isoform X1 [K04441; EC 2.7.11.24]
AKT1 (108287186): RAC-alpha serine/threonine-protein kinase [K04456; EC 2.7.11.1]
TRAF2 (108287258): TNF receptor-associated factor 2 isoform X2 [K03173; EC 2.3.2.27]
TAB2 (108287389): TGF-beta-activated kinase 1 and MAP3K7-binding protein 2 isoform X1 [K04404]
PIK3CA (108287732): phosphatidylinositol 4,5-bisphosphate 3-kinase catalytic subunit alpha isoform [K00922; EC 2.7.1.153]
CASP3 (108288114): caspase-3 isoform X2 [K02187; EC 3.4.22.56]
CREB3L3 (108288452): cyclic AMP-responsive element-binding protein 3-like protein 3 isoform X1 [K09048]
DNM1L (108288822): dynamin-1-like protein isoform X1 [K17065; EC 3.6.5.5]
NFKB1 (108289254): nuclear factor NF-kappa-B p105 subunit isoform X1 [K02580]
FAS (108290337): tumor necrosis factor receptor superfamily member 6 [K04390]
MAP2K3 (108290685): dual specificity mitogen-activated protein kinase kinase 3 isoform X1 [K04432; EC 2.7.12.2]
RHBDF1 (108290837): inactive rhomboid protein 1 isoform X1 [K27588]
ITCH (108291120): E3 ubiquitin-protein ligase Itchy homolog [K05632; EC 2.3.2.26]
VEGFD (108291902): vascular endothelial growth factor D isoform X1 [K05449]
108292194: C-X-C motif chemokine 2 [K05505]
CXCL5 (108292196): C-X-C motif chemokine 5 [K05506]
108292198: C-X-C motif chemokine 2-like [K05505]
108292200: C-X-C motif chemokine 6-like [K05506]
CREB3L4 (108292437): cyclic AMP-responsive element-binding protein 3-like protein 4 [K09048]
PGAM5 (108292640): serine/threonine-protein phosphatase PGAM5, mitochondrial isoform X1 [K15637; EC 3.1.3.16]
CXCL10 (108293435): C-X-C motif chemokine 10 [K12671]
108293817: cyclic AMP-dependent transcription factor ATF-4 [K04374]
FADD (108294124): FAS-associated death domain protein [K02373]
MAPK9 (108295228): mitogen-activated protein kinase 9 isoform X2 [K04440; EC 2.7.11.24]
PIK3R1 (108295514): phosphatidylinositol 3-kinase regulatory subunit alpha isoform X1 [K02649]
IFNB1 (108296169): interferon beta [K05415]
MAPK1 (108296197): mitogen-activated protein kinase 1 [K04371; EC 2.7.11.24]
MAPK3 (108296669): mitogen-activated protein kinase 3 [K04371; EC 2.7.11.24]
RIPK3 (108297938): receptor-interacting serine/threonine-protein kinase 3 isoform X1 [K08847; EC 2.7.11.1]
IKBKG (108298093): NF-kappa-B essential modulator isoform X1 [K07210]
ATF6B (108299802): cyclic AMP-dependent transcription factor ATF-6 beta isoform X1 [K09049]
TNF (108299857): tumor necrosis factor [K03156]
LTA (108299859): lymphotoxin-alpha [K05468]
MAPK13 (108300002): mitogen-activated protein kinase 13 [K04441; EC 2.7.11.24]
MAPK14 (108300003): mitogen-activated protein kinase 14 isoform X1 [K04441; EC 2.7.11.24]
PIK3CB (108300786): phosphatidylinositol 4,5-bisphosphate 3-kinase catalytic subunit beta isoform isoform X1 [K00922; EC 2.7.1.153]
JAG1 (108300950): protein jagged-1 isoform X1 [K06052]
PTGS2 (108301379): prostaglandin G/H synthase 2 [K11987; EC 1.14.99.1]
SOCS3 (108301748): suppressor of cytokine signaling 3 [K04696]
ADAM17 (108301849): disintegrin and metalloproteinase domain-containing protein 17 isoform X1 [K06059; EC 3.4.24.86]
TRAF5 (108302141): TNF receptor-associated factor 5 isoform X4 [K09849]
EDN1 (108302926): endothelin-1 [K16366]
IL6 (108303199): interleukin-6 isoform X1 [K05405]
CREB5 (108303281): cyclic AMP-responsive element-binding protein 5 isoform X2 [K09047]
TRAF3 (108304024): TNF receptor-associated factor 3 isoform X1 [K03174]
FOS (108304440): proto-oncogene c-Fos [K04379]
CCL20 (108304788): C-C motif chemokine 20 isoform X1 [K14625]
CREB3L1 (108304874): cyclic AMP-responsive element-binding protein 3-like protein 1 [K09048]
CEBPB (108305331): CCAAT/enhancer-binding protein beta [K10048]
CYLD (108305466): ubiquitin carboxyl-terminal hydrolase CYLD isoform X1 [K08601; EC 3.4.19.12]
NOD2 (108305468): nucleotide-binding oligomerization domain-containing protein 2 isoform X1 [K10165]
MAP3K5 (108305646): mitogen-activated protein kinase kinase kinase 5 [K04426; EC 2.7.11.25]
TNFAIP3 (108305702): tumor necrosis factor alpha-induced protein 3 isoform X1 [K11859; EC 3.4.19.12]
MLKL (108305786): mixed lineage kinase domain-like protein [K08849; EC 2.7.11.1]
NFKBIA (108306065): NF-kappa-B inhibitor alpha [K04734]
CHUK (108306378): inhibitor of nuclear factor kappa-B kinase subunit alpha [K04467; EC 2.7.11.10]
MAP2K4 (108306463): dual specificity mitogen-activated protein kinase kinase 4 isoform X1 [K04430; EC 2.7.12.2]
AKT3 (108306856): RAC-gamma serine/threonine-protein kinase isoform X1 [K04456; EC 2.7.11.1]
CSF2 (108307021): granulocyte-macrophage colony-stimulating factor [K05427]
IRF1 (108307173): interferon regulatory factor 1 [K09444]
BIRC3 (108307639): baculoviral IAP repeat-containing protein 3 isoform X1 [K16060]
SELE (108308342): E-selectin [K06494]
CCL5 (108308410): C-C motif chemokine 5 [K12499]
CCL2 (108308445): C-C motif chemokine 2 [K14624]
IL15 (108308514): interleukin-15 isoform X1 [K05433]
MAP3K8 (108309141): mitogen-activated protein kinase kinase kinase 8 [K04415; EC 2.7.11.25]
RHBDF2 (108309466): inactive rhomboid protein 2 [K27588]
BAG4 (108310068): BAG family molecular chaperone regulator 4 [K09558]
FRMD8 (108310236): FERM domain-containing protein 8 [K23972]
RPS6KA4 (108310293): ribosomal protein S6 kinase alpha-4 isoform X1 [K16510; EC 2.7.11.1]
RELA (108310400): transcription factor p65 isoform X2 [K04735]
CASP7 (108310545): caspase-7 [K04397; EC 3.4.22.60]
108310786: caspase-3-like [K02187; EC 3.4.22.56]
ATF2 (108311016): cyclic AMP-dependent transcription factor ATF-2 isoform X1 [K04450]
MAP3K7 (108311469): mitogen-activated protein kinase kinase kinase 7 isoform X1 [K04427; EC 2.7.11.25]
TRADD (108311730): tumor necrosis factor receptor type 1-associated DEATH domain protein isoform X2 [K03171]
PIK3R3 (108312772): phosphatidylinositol 3-kinase regulatory subunit gamma isoform X1 [K02649]
MMP9 (108313047): matrix metalloproteinase-9 [K01403; EC 3.4.24.35]
VEGFC (108313703): vascular endothelial growth factor C isoform X1 [K05449]
CREB3 (108314253): cyclic AMP-responsive element-binding protein 3 isoform X1 [K09048]
JUN (108314896): transcription factor AP-1 [K04448]
ATF4 (108315292): cyclic AMP-dependent transcription factor ATF-4 [K04374]
TAB1 (108315297): TGF-beta-activated kinase 1 and MAP3K7-binding protein 1 [K04403]
MMP14 (108315352): matrix metalloproteinase-14 [K07763; EC 3.4.24.80]
BIRC2 (108315419): baculoviral IAP repeat-containing protein 2 isoform X1 [K16060]
MMP3 (108315431): stromelysin-1 [K01394; EC 3.4.24.17]
MAPK10 (108315696): mitogen-activated protein kinase 10 isoform X1 [K04440; EC 2.7.11.24]
CFLAR (108315748): CASP8 and FADD-like apoptosis regulator isoform X1 [K04724]
CASP10 (108315752): caspase-10 [K04400; EC 3.4.22.63]
CASP8 (108315757): caspase-8 isoform X1 [K04398; EC 3.4.22.61]
IKBKB (108316185): inhibitor of nuclear factor kappa-B kinase subunit beta isoform X1 [K07209; EC 2.7.11.10]
TNFRSF1A (108316345): tumor necrosis factor receptor superfamily member 1A [K03158]
CREB1 (108316708): cyclic AMP-responsive element-binding protein 1 isoform X1 [K05870]
RPS6KA5 (108316813): ribosomal protein S6 kinase alpha-5 isoform X1 [K04445; EC 2.7.11.1]
VCAM1 (108317274): vascular cell adhesion protein 1 isoform X1 [K06527]
IL18R1 (108317424): interleukin-18 receptor 1 isoform X1 [K05173]
TAB3 (108317788): TGF-beta-activated kinase 1 and MAP3K7-binding protein 3 isoform X1 [K12793]
MAP3K14 (108318325): mitogen-activated protein kinase kinase kinase 14 [K04466; EC 2.7.11.25]
IL1B (108318634): interleukin-1 beta [K04519]

Related pathways:
MAPK signaling pathway; NF-kappa B signaling pathway; Ubiquitin mediated proteolysis; PI3K-Akt signaling pathway; Apoptosis
